EMBL GEMs Thermomicrobium roseum DSM 5159, a genome-scale metabolic model of Thermomicrobium roseum DSM 5159: subsystems with one or two reactions
The model file names no subsystems; reactions are grouped by the subsystem or pathway that their identifiers have in BiGG, VMH, KEGG or MetaCyc, so a group may be only a fragment of its pathway.

Ubiquinone and other terpenoid-quinone biosynthesis
1. 2 succinyl 6 hydroxy 2 4 cyclohexadiene 1 carboxylate synthase (2S6HCCi), EC 2.2.1.9, 2.5.1.64, 4.1.1.71
   2-Oxoglutarate + H+ + Isochorismate -> 2-Succinyl-6-hydroxy-2,4-cyclohexadiene-1-carboxylate + CO2 + Pyruvate  (cytosol)
   Genes: WP_012642667.1

Aromatic Acid Breakdown
1. HPA permease (3HOXPACt2pp)
   H+ [periplasm] + 3 Hydroxyphenylacetic acid [periplasm] -> H+ [cytosol] + 3 Hydroxyphenylacetic acid [cytosol]
   Genes: WP_012643022.1
2. HPA monooxygenase (3HPAOX), EC 1.14.14.9
   H+ + NADH + O2 + 3 Hydroxyphenylacetic acid -> H2O + NAD+ + 3-4-Dihydroxyphenylacetate  (cytosol)
   Genes: WP_012642534.1 and WP_012642685.1

Benzoate degradation
1. 3-oxoadipyl-CoA thiolase (3OXCOAT), EC 2.3.1.174
   CoA + 3-Oxoadipyl-CoA -> Acetyl-CoA + Succinyl-CoA  (cytosol)
   Genes: WP_012642103.1

Propanoate metabolism
1. Acetyl-CoA synthase (propionate) (ACS2), EC 6.2.1.17
   ATP + CoA + Propionate (n-C3:0) -> AMP + Propanoyl-CoA + Diphosphate  (cytosol)
   Genes: WP_012642102.1

Pyruvate Met
1. Acylphosphatase (2) (ACYP_2), EC 3.6.1.7
   Acetyl phosphate + H2O -> Acetate + H+ + Phosphate  (cytosol)
   Genes: WP_041436502.1

Nucleotide Metabolism
1. Adenylate kinase (Inorganic triphosphate) (ADK2), EC 2.7.4.3
   AMP + Inorganic triphosphate <-> ADP + Diphosphate  (cytosol)
   Genes: WP_015921928.1
2. CTP synthase  NH3 (CTPS1), EC 6.3.4.2
   ATP + Ammonium + UTP -> ADP + CTP + 2 H+ + Phosphate  (cytosol)
   Genes: WP_015922188.1

Nucleotides
1. Adenylate kinase (d form) (ADKd)
   DAMP + DATP <-> 2 DADP  (cytosol)
   Genes: WP_015921928.1

Coenzymes and prosthetic groups
1. 4 amino 5 hydroxymethyl 2 methylpyrimidine synthetase (AHMMPS_1)
   5-amino-1-(5-phospho-D-ribosyl)imidazole + H2O -> 4-Amino-5-hydroxymethyl-2-methylpyrimidine + Glycolaldehyde + 0.5 O2 + Phosphate  (cytosol)

IMP Biosynthesis
1. Phosphoribosylaminoimidazole carboxylase (AIRCr), EC 4.1.1.21
   5-amino-1-(5-phospho-D-ribosyl)imidazole + CO2 <-> 5-amino-1-(5-phospho-D-ribosyl)imidazole-4-carboxylate + H+  (cytosol)
   Genes: WP_012642041.1 and WP_041436415.1

Redox Metabolism
1. Aldehyde dehydrogenase  formaldehyde  NAD (ALDD1), EC 1.2.1.46
   Formaldehyde + H2O + NAD+ -> Formate + 2 H+ + NADH  (cytosol)
   Genes: WP_012642153.1 or WP_015922767.1

beta-Alanine metabolism
1. B alanine pyruvate aminotransferase (APATr), EC 2.6.1.18
   Beta-Alanine + Pyruvate <-> L-Alanine + Malonate semialdehyde  (cytosol)

Butanoate metabolism
1. R R  butanediol dehydrogenase (BTDD_RR), EC 1.1.1.4
   NAD+ + R R 2 3 Butanediol <-> H+ + NADH + R Acetoin  (cytosol)
   Genes: WP_015922884.1
2. HCO3 equilibration reaction (HCO3E), EC 4.2.1.1
   CO2 + H2O <-> H+ + Bicarbonate  (cytosol)
   Genes: none (spontaneous)

Aromatic Compounds Degradation, Toluene Pathway
1. Catechol 2 3 dioxygenase (CAT23DOX), EC 1.13.11.2
   O2 + Catechol -> 2-Hydroxymuconate semialdehyde  (cytosol)
   Genes: WP_012641730.1
2. 2 hydroxymuconic semi aldehyde (HMSH), EC 3.7.1.9
   H2O + 2-Hydroxymuconate semialdehyde -> Formate + 2 H+ + 2-Oxopent-4-enoate  (cytosol)
   Genes: WP_015922339.1

Other Amino Acid Metabolism
1. Choline dehydrogenase (CHOLD), EC 1.1.1.1
   Choline + NAD+ -> Betaine aldehyde + H+ + NADH  (cytosol)
2. D amino acid oxidase (DALAOX), EC 1.4.3.3
   D-Alanine + H2O + O2 -> Hydrogen peroxide + Ammonium + Pyruvate  (cytosol)
   Genes: WP_015922912.1

Methanogenesis
1. CODH2r
   H2O + 2 Ferredoxin (oxidized) 2[4Fe-4S] + Carbon monoxide -> CO2 + 2 H+ + 2 Ferredoxin (reduced) 2[4Fe-4S]  (cytosol)
   Genes: WP_012642423.1 and WP_012642493.1 and WP_012643055.1

Purine metabolism
1. Deoxyadenosine kinase (DADNK), EC 2.7.1.76
   ATP + Deoxyadenosine -> ADP + DAMP + H+  (cytosol)
2. Nucleoside diphosphate kinase  ATPIDP (NDPK9), EC 2.7.4.6
   ATP + IDP -> ADP + ITP  (cytosol)
   Genes: WP_015922712.1

Secondary transporters
1. 2-dehydro-3-deoxy-D-gluconate transport via proton symport, reversible (DDGLCNt2r)
   2-Dehydro-3-deoxy-D-gluconate [extracellular space] + H+ [extracellular space] <-> 2-Dehydro-3-deoxy-D-gluconate [cytosol] + H+ [cytosol]
2. D sorbitol transport in via proton symport (SBTt2)
   H+ [extracellular space] + D-Sorbitol [extracellular space] -> H+ [cytosol] + D-Sorbitol [cytosol]

UTP/CTP de novo Synthesis
1. DHORD3, EC 1.3.3.1
   (S)-Dihydroorotate + Menaquinone 6 <-> Orotate + Menaquinol 6  (cytosol)
   Genes: WP_012642428.1

Riboflavin metabolism
1. GTP cyclohydrolase II (GTPCII)
   GTP + 3 H2O -> Formate + 2 H+ + Diphosphate + 2 5 Diamino 6 hydroxy 4 5 phosphoribosylamino pyrimidine  (cytosol)
   Genes: WP_012641908.1
2. Diaminohydroxyphosphoribosylaminopyrimidine deaminase (DHPPDA)
   H+ + H2O + 2 5 Diamino 6 hydroxy 4 5 phosphoribosylamino pyrimidine -> 5-Amino-6-(5'-phosphoribosylamino)uracil + Ammonium  (cytosol)

Polyprenyl Metabolism
1. Decaprenyl synthase (DPPS), EC 2.5.1.91
   Farnesyl diphosphate + 7 Isopentenyl diphosphate -> 7 Diphosphate + All trans Decaprenyl diphosphate  (cytosol)
   Genes: WP_081433412.1
2. Undecaprenyl-diphosphate synthase (UDPDPS)
   Isopentenyl diphosphate + All trans Decaprenyl diphosphate -> Diphosphate + Undecaprenyl diphosphate  (cytosol)
   Genes: WP_081433412.1

Photosynthesis
1. Ferredoxin---NADP+ reductase (FNOR), EC 1.18.1.2
   H+ + NADP+ + 2 Reduced ferredoxin <-> NADPH + 2 Oxidized ferredoxin  (cytosol)
2. Mehler reaction (MEHLER), EC 1.6.3.2
   H+ + NADPH + 0.5 O2 -> H2O + NADP+  (cytosol)
   Genes: WP_012641500.1

Putative Transporters
1. D-glucarate transport via proton symport, reversible (GLCRt2r)
   D-Glucarate [extracellular space] + H+ [extracellular space] <-> D-Glucarate [cytosol] + H+ [cytosol]
2. 4-aminobutyrate/glutamate antiport (GLUABUTt7)
   4-Aminobutanoate [cytosol] + L-Glutamate [extracellular space] <-> L-Glutamate [cytosol] + 4-Aminobutanoate [extracellular space]

Glutamate metabolism
1. Glutamine synthetase (GLNS), EC 6.3.1.2
   ATP + L-Glutamate + Ammonium -> ADP + L-Glutamine + H+ + Phosphate  (cytosol)
   Genes: WP_015922502.1 or WP_015922503.1
2. Glutamate dehydrogenase  NAD (GLUDxi), EC 1.4.1.4
   L-Glutamate + H2O + NAD+ -> 2-Oxoglutarate + H+ + NADH + Ammonium  (cytosol)
   Genes: WP_041436835.1

DGLU transport
1. D glutamate transport in via proton symport (GLU_Dt2)
   H+ [extracellular space] + D-Glutamate [extracellular space] -> D-Glutamate [cytosol] + H+ [cytosol]

Glycerolipid metabolism
1. D-Glyceraldehyde dehydrogenase (GLYALDDr), EC 1.2.1.3
   D-Glyceraldehyde + H2O + NAD+ -> (R)-Glycerate + 2 H+ + NADH  (cytosol)
   Genes: WP_015922767.1

Terpenoid backbone biosynthesis
1. Hydroxymethylglutaryl-CoA lyase (HMGL), EC 4.1.3.4
   Hydroxymethylglutaryl CoA -> Acetoacetate + Acetyl-CoA  (cytosol)
   Genes: WP_012642915.1

Citrate cycle (TCA cycle)
1. Isocitrate dehydrogenase (NAD) (ICDHx), EC 1.1.1.41
   Isocitrate + NAD+ <-> 2-Oxoglutarate + CO2 + NADH  (cytosol)
   Genes: WP_012642043.1

Channel-type facilitator
1. Potassium transport out via proton antiport (Kt3r)
   Potassium [cytosol] + H+ [extracellular space] -> H+ [cytosol] + Potassium [extracellular space]
   Genes: WP_012642401.1 or WP_012642486.1 or WP_012642606.1 or WP_012642787.1 or WP_012642942.1 or WP_012643138.1

Starch and sucrose metabolism
1. Alpha glucosidase (MALT), EC 3.2.1.20
   H2O + Maltose -> 2 D-Glucose  (cytosol)
   Genes: WP_012641496.1

Inositol phosphate metabolism
1. Myo Inositol 1 phosphate synthase (MI1PS), EC 5.5.1.4
   D-Glucose 6-phosphate -> 1D-myo-Inositol 1-phosphate  (cytosol)
   Genes: WP_012642051.1 or WP_012643029.1

1 2 Propanediol Catabolism
1. Methylmalonate-semialdehyde dehydrogenase (propanol) (MMSAD2), EC 1.2.1.87
   CoA + NAD+ + Propanal <-> H+ + NADH + Propanoyl-CoA  (cytosol)

Nicotinate and nicotinamide metabolism
1. NAPRTase (NAPRT), EC 2.4.2.11
   H+ + Nicotinate + 5-Phospho-alpha-D-ribose 1-diphosphate -> Nicotinate D-ribonucleotide + Diphosphate  (cytosol)
   Genes: WP_015921909.1

Other
1. Ammomnium proton dissociation (NH3c)
   H+ + Ammonia <-> Ammonium  (cytosol)
   Genes: none (spontaneous)

Biomass and maintenance functions
1. Nucleoside-triphosphatase (ATP) (NTP1), EC 3.6.4.9
   ATP + H2O -> ADP + H+ + Phosphate  (cytosol)
   Genes: WP_012641703.1 or WP_012643115.1 or WP_015922585.1
2. ATP maintenance requirement (ATPM), EC 3.6.1.15, 3.6.1.3, 3.6.1.5
   ATP + H2O -> ADP + H+ + Phosphate  (cytosol)
   Genes: none (spontaneous)

Sulfur metabolism
1. PAPSSH, EC 3.6.2.2
   H2O + 3'-Phosphoadenylyl sulfate -> 2 H+ + Adenosine 3',5'-bisphosphate + Sulfate  (cytosol)
2. Thiosulfate Reductase (TSULR3e), EC 2.8.1.3
   2 Reduced glutathione + Thiosulfate <-> Oxidized glutathione + Hydrogen sulfide + Sulfite  (cytosol)

TCA cycle
1. Pyruvate carboxylase (PC), EC 6.4.1.1
   ATP + Bicarbonate + Pyruvate -> ADP + H+ + Oxaloacetate + Phosphate  (cytosol)
   Genes: WP_012642963.1 or (WP_012642963.1 and WP_015922626.1)

Vitamin B6 metabolism
1. Pyridoxine oxidase (PYDXNO), EC 1.4.3.5
   O2 + Pyridoxine -> Hydrogen peroxide + Pyridoxal  (cytosol)
   Genes: WP_052294152.1

Pyridoxine Metabolism
1. Pyridoxal oxidase (PYDXO), EC 1.4.3.5
   2 Hydrogen peroxide + Pyridoxamine -> 2 H2O + Ammonium + 0.5 O2 + Pyridoxal  (cytosol)
   Genes: WP_052294152.1

Fructose and mannose metabolism
1. D sorbitol dehydrogenase  D fructose producing (SBTD_D2), EC 1.1.1.15
   NAD+ + D-Sorbitol -> D-Fructose + H+ + NADH  (cytosol)
   Genes: WP_015922884.1

Glycogen and sucrose metabolism
1. Sucrose phosphate synthase (SPS), EC 2.4.1.14
   D-Fructose 6-phosphate + UDPglucose -> H+ + Sucrose 6-phosphate + UDP  (cytosol)
   Genes: WP_012642054.1
2. Sucrose-phosphate phosphatase (SPP), EC 3.1.3.24
   H2O + Sucrose 6-phosphate -> Phosphate + Sucrose  (cytosol)

Alanine, aspartate and glutamate metabolism
1. Serine-pyruvate aminotransferase (SPTc), EC 2.6.1.51
   Pyruvate + L-Serine <-> L-Alanine + Hydroxypyruvate  (cytosol)
   Genes: WP_015921991.1

Lipopolysaccharide biosynthesis
1. DTDP-4-dehydrorhamnose reductase (TDPDRRr), EC 1.1.1.133
   DTDP-L-rhamnose + NADP+ <-> DTDP-4-dehydro-6-deoxy-L-mannose + H+ + NADPH  (cytosol)
   Genes: WP_015922608.1

Cofactor and Prosthetic Group Metabolism
1. Hydrogen peroxide reductase (thioredoxin) (THIORDXi), EC 1.11.1.16
   Hydrogen peroxide + Reduced thioredoxin -> 2 H2O + Oxidized thioredoxin  (cytosol)
   Genes: WP_012642755.1 or (WP_012642755.1 and WP_015922177.1)

Tryptophan metabolism
1. Tryptophan transaminase (TRPTA), EC 2.6.1.27
   2-Oxoglutarate + L-Tryptophan <-> L-Glutamate + Indolepyruvate  (cytosol)
   Genes: WP_012643184.1 or WP_015922251.1 or WP_015922471.1 or WP_015922734.1

UREA CYCLE
1. Urease (UREA), EC 3.5.1.5
   2 H+ + H2O + Urea -> CO2 + 2 Ammonium  (cytosol)
   Genes: WP_012641935.1 and WP_012641936.1 and WP_012641937.1